(R)-pantothenate biosynthesis in Azospirillum thermophilum

Class: Cofactor biosynthesis. Proteins placed by automatic annotation (unreviewed entries).

Sub-pathway: (R)-pantoate from 3-methyl-2-oxobutanoate
Step 1 of 2: 3-methyl-2-oxobutanoate hydroxymethyltransferase (EC 2.1.2.11). Genes: panB (DEW08_12525, A0A2S2CRM5)
  (6R)-5,10-methylene-5,6,7,8-tetrahydrofolate + 3-methyl-2-oxobutanoate + H2O = 2-dehydropantoate + (6S)-5,6,7,8-tetrahydrofolate [RHEA:11824]

Sub-pathway: (R)-pantothenate from (R)-pantoate and beta-alanine
Step 1 of 1: pantoate--beta-alanine ligase (AMP-forming) (EC 6.3.2.1). Genes: panC (DEW08_03175, A0A2S2CLR2)
  (R)-pantoate + beta-alanine + ATP = (R)-pantothenate + AMP + diphosphate + H(+) [RHEA:10912]
